Methylglyoxal degradation in Pseudorhizobium flavum

Class: Secondary metabolite metabolism. Proteins placed by automatic annotation (unreviewed entries).

Sub-pathway: (R)-lactate from methylglyoxal
Step 2 of 2: hydroxyacylglutathione hydrolase (EC 3.1.2.6). Genes: gloB (HNQ75_002034, A0A7W9YXZ2)
  an S-(2-hydroxyacyl)glutathione + H2O = a 2-hydroxy carboxylate + glutathione + H(+) [RHEA:21864]
